Pathway: Acarbose and validamycin biosynthesis - Chloracidobacterium sp. MS 40/45
KEGG pathway chlo00525
Organism: Chloracidobacterium sp. MS 40/45 (Prokaryotes > Bacteria > Acidobacteriota > Chloracidobacterium)
Genes are placed on KEGG's reference pathway by orthology. The organism may not use every step.
Class: Metabolism > Biosynthesis of other secondary metabolites

## Reactions
D-Glucose 1-phosphate => dTDP-glucose. dTTP + D-Glucose 1-phosphate <=> Diphosphate + dTDP-glucose (R02328, EC 2.7.7.24). Catalysed by glucose-1-phosphate thymidylyltransferase: J8C02_08180.
dTDP-glucose => dTDP-4-oxo-6-deoxy-D-glucose. dTDP-glucose <=> dTDP-4-oxo-6-deoxy-D-glucose + H2O (R06513, EC 4.2.1.46). Catalysed by dTDP-glucose 4,6-dehydratase: J8C02_03955, rfbB (J8C02_04620).
